Cell cycle organisation > DNA replication > initiation > GINS DNA replication fork maintenance complex > component SLD5
Spirodela polyrhiza, MapMan bin assignment (PLAZA 5.0)

Identifier: 13.2.2.5.4
Parent bin: Cell cycle organisation > DNA replication > initiation > GINS DNA replication fork maintenance complex

Genes assigned to this bin (1):
- Spipo27G0009400
